L-arabinan degradation in Catellatospora chokoriensis

Class: Glycan metabolism. Proteins placed by automatic annotation (unreviewed entries).

Other members. Genes: abnA (Cch02nite_16750, A0A8J3JW80)
